Folate biosynthesis in unclassified Christensenellaceae-Catabacteriaceae (metagenomic species pangenome msp_0622)
Subsystem of Gut microbiome atlas model msp_0622, a genome-scale metabolic model of unclassified Christensenellaceae-Catabacteriaceae (metagenomic species pangenome msp_0622). It holds 3 reactions.
The model file names no subsystems; reactions are grouped by the subsystem or pathway that their identifiers have in BiGG, VMH, KEGG or MetaCyc, so a group may be only a fragment of its pathway.

reaction | equation | compartment | EC | gene rule | PMID
rxn00689: Tetrahydrofolate:L-glutamate gamma-ligase (ADP-forming) | ATP + L-Glutamate + Tetrahydrofolate -> ADP + Phosphate + H+ + THF-L-glutamate | cytosol | 6.3.2.17 | - | -
rxn01603: 7,8-dihydropteroate:L-glutamate ligase (ADP-forming) | ATP + L-Glutamate + Dihydropteroate -> ADP + Phosphate + H+ + Dihydrofolate | cytosol | 6.3.2.12, 6.3.2.17 | - | -
rxn03167: 2-Amino-4-hydroxy-6-(erythro-1,2,3-trihydroxypropyl) | 3 H2O + 7,8-Dihydroneopterin 3'-triphosphate -> 3 Phosphate + 3 H+ + Dihydroneopterin | cytosol | 3.1.3.1 | - | -